Pyrimidine metabolism in Chelativorans sp. BNC1
Subsystem of KBase model GCF_000014245.1, a genome-scale metabolic model of Chelativorans sp. BNC1. It holds 41 reactions and 36 genes.
The model file names no subsystems; reactions are grouped by the subsystem or pathway that their identifiers have in BiGG, VMH, KEGG or MetaCyc, so a group may be only a fragment of its pathway.

reaction | equation | compartment | EC | gene rule | PMID
rxn00364_c0: ATP:CMP phosphotransferase | ATP + CMP + H+ <-> ADP + CDP | cytosol | 2.7.4.14, 2.7.4.25 | MESO_RS20020 | -
rxn06076_c0: 2'-Deoxycytidine diphosphate:oxidized-thioredoxin 2'-oxidoreductase | CDP + trdrd -> H2O + dCDP + trdox | cytosol | 1.17.4.1 | MESO_RS15455 or MESO_RS15460 | -
rxn01673_c0: ATP:dCDP phosphotransferase | ATP + dCDP <-> ADP + dCTP | cytosol | 2.7.4.6 | MESO_RS11785 | -
rxn01672_c0: dCTP aminohydrolase | H2O + H+ + dCTP -> NH3 + dUTP | cytosol | 3.5.4.13 | MESO_RS02195 | -
rxn01678_c0: ATP:dUDP phosphotransferase | ATP + dUDP <-> ADP + dUTP | cytosol | 2.7.4.6 | MESO_RS11785 | -
rxn01519_c0: dUTP nucleotidohydrolase | H2O + dUTP -> PPi + 2 H+ + dUMP | cytosol | 3.6.1.19, 3.6.1.23 | MESO_RS22315 | -
rxn01521_c0: 2'-Deoxyuridine 5'-monophosphate phosphohydrolase | H2O + dUMP -> Phosphate + Deoxyuridine | cytosol | 3.1.3.5 | MESO_RS15565 or MESO_RS10890 | -
rxn01799_c0: deoxyuridine:orthophosphate 2-deoxy-D-ribosyltransferase | Phosphate + Deoxyuridine <-> Uracil + deoxyribose-1-phosphate | cytosol | 2.4.2.1, 2.4.2.23, 2.4.2.3 | MESO_RS20265 and MESO_RS02460 | -
rxn00776_c0: uracil hydro-lyase (adding D-ribose 5-phosphate;pseudouridine-5'-phosphate-forming) | Uracil + ribose-5-phosphate -> H2O + Pseudouridine 5'-phosphate | cytosol | 3.2.-.-, 4.2.1.70 | (MESO_RS21665 and MESO_RS03720) or (MESO_RS17720 and MESO_RS10110 and MESO_RS03895) | -
rxn00720_c0: 5,6-Dihydrouracil:NADP+ oxidoreductase | NADP + Hydrouracil <-> NADPH + H+ + Uracil | cytosol | 1.3.1.2 | MESO_RS12185 | -
rxn01146_c0: thymidine:phosphate deoxy-alpha-D-ribosyltransferase | Phosphate + Thymidine <-> Thymine + deoxyribose-1-phosphate | cytosol | 2.4.2.2, 2.4.2.4 | MESO_RS21395 and MESO_RS20270 | -
rxn01028_c0: 5,6-Dihydrothymine:NADP+ oxidoreductase | NADP + Dihydrothymine <-> NADPH + H+ + Thymine | cytosol | 1.3.1.2 | MESO_RS12185 | -
rxn01520_c0: 5,10-Methylenetetrahydrofolate:dUMP C-methyltransferase | 5-10-Methylenetetrahydrofolate + dUMP -> dTMP + Dihydrofolate | cytosol | 2.1.1.45 | MESO_RS10625 | -
rxn01145_c0: Thymidylate 5'-phosphohydrolase | H2O + dTMP -> Phosphate + Thymidine | cytosol | 3.1.3.35, 3.1.3.5 | MESO_RS15565 | -
rxn01513_c0: ATP:dTMP phosphotransferase | ATP + H+ + dTMP <-> ADP + dTDP | cytosol | 2.7.4.12, 2.7.4.13, 2.7.4.9 | MESO_RS09775 | -
rxn01512_c0: ATP:dTDP phosphotransferase | ATP + dTDP <-> ADP + TTP | cytosol | 2.7.4.6 | MESO_RS11785 | -
rxn01219_c0: ATP:dCMP phosphotransferase | ATP + H+ + dCMP <-> ADP + dCDP | cytosol | 2.7.4.14, 2.7.4.25 | MESO_RS20020 | -
rxn05289_c0: NADPH:oxidized-thioredoxin oxidoreductase | NADPH + H+ + trdox <-> NADP + trdrd | cytosol | 1.6.4.5, 1.8.1.9 | MESO_RS12960 and MESO_RS23585 and MESO_RS12475 | -
rxn06075_c0: 2'-Deoxyuridine 5'-diphosphate:oxidized-thioredoxin 2'-oxidoreductase | UDP + trdrd -> H2O + dUDP + trdox | cytosol | 1.17.4.1 | MESO_RS15455 or MESO_RS15460 | -
rxn00409_c0: ATP:CDP phosphotransferase | ATP + CDP <-> ADP + CTP | cytosol | 2.7.4.6 | MESO_RS11785 | -
rxn00410_c0: UTP:ammonia ligase(ADP-forming) | ATP + NH3 + UTP <-> ADP + Phosphate + CTP + 2 H+ | cytosol | 6.3.4.2 | MESO_RS10040 | -
rxn00407_c0: CTP aminohydrolase | H2O + CTP + H+ -> NH3 + UTP | cytosol | 3.5.4.13 | MESO_RS02195 | -
rxn00412_c0: UTP:L-glutamine amido-ligase (ADP-forming) | H2O + ATP + L-Glutamine + UTP -> ADP + Phosphate + L-Glutamate + CTP + 2 H+ | cytosol | 6.3.4.2 | MESO_RS10040 | -
rxn00117_c0: ATP:UDP phosphotransferase | ATP + UDP <-> ADP + UTP | cytosol | 2.7.4.6 | MESO_RS11785 | -
rxn01218_c0: 2'-Deoxycytidine 5'-monophosphate phosphohydrolase | H2O + dCMP -> Phosphate + Deoxycytidine | cytosol | 3.1.3.-, 3.1.3.5 | MESO_RS15565 | -
rxn01800_c0: Deoxycytidine aminohydrolase | H2O + H+ + Deoxycytidine -> NH3 + Deoxyuridine | cytosol | 3.5.4.14, 3.5.4.5 | MESO_RS20260 | -
rxn01362_c0: Orotidine-5'-phosphate:diphosphate phospho-alpha-D-ribosyl-transferase | PRPP + Orotate -> PPi + H+ + Orotidylic acid | cytosol | 2.4.2.10 | MESO_RS09240 | -
rxn00710_c0: orotidine-5'-phosphate carboxy-lyase (UMP-forming) | H+ + Orotidylic acid -> CO2 + UMP | cytosol | 4.1.1.23 | MESO_RS05145 | -
rxn00708_c0: Uridine 5'-monophosphate phosphohydrolase | H2O + UMP -> Phosphate + Uridine | cytosol | 3.1.3.5 | MESO_RS15565 | -
rxn00119_c0: ATP:UMP phosphotransferase | ATP + H+ + UMP -> ADP + UDP | cytosol | 2.7.4.14, 2.7.4.22, 2.7.4.4 | - | -
rxn01465_c0: (S)-Dihydroorotate amidohydrolase | H2O + S-Dihydroorotate <-> H+ + N-Carbamoyl-L-aspartate | cytosol | 3.5.2.3 | MESO_RS09235 and MESO_RS08645 | -
rxn00363_c0: Cytidine-5'-monophosphate phosphohydrolase | H2O + CMP -> Phosphate + Cytidine | cytosol | 3.1.3.5, 3.1.3.91 | MESO_RS15565 | -
rxn00707_c0: ITP:cytidine 5'-phosphotransferase | ITP + Cytidine <-> CMP + H+ + IDP | cytosol | 2.7.1.48 | MESO_RS20020 | -
rxn01368_c0: Cytidine aminohydrolase | H2O + H+ + Cytidine -> NH3 + Uridine | cytosol | 3.5.4.5 | MESO_RS20260 | -
rxn00714_c0: P1,P4-bis(5'-uridyl)-tetraphosphate uridylohydrolase | H2O + UppppU -> UTP + H+ + UMP | cytosol | 3.6.1.17 | MESO_RS08510 and MESO_RS08735 | -
rxn00414_c0: hydrogen-carbonate:L-glutamine amido-ligase (ADP-forming, carbamate-phosphorylating) | H2O + 2 ATP + L-Glutamine + H2CO3 -> 2 ADP + Phosphate + L-Glutamate + 2 H+ + Carbamoylphosphate | cytosol | 6.3.5.5 | MESO_RS12385 and MESO_RS12325 | -
rxn01018_c0: Carbamoyl-phosphate:L-aspartate carbamoyltransferase | L-Aspartate + Carbamoylphosphate -> Phosphate + H+ + N-Carbamoyl-L-aspartate | cytosol | 2.1.3.2 | MESO_RS08650 | -
rxn01626_c0: 5,6-Dihydrouracil amidohydrolase | H2O + Hydrouracil -> H+ + 3-Ureidopropanoate | cytosol | 3.5.2.2 | MESO_RS15265 | -
rxn00654_c0: N-Carbamoyl-beta-alanine amidohydrolase | H2O + 2 H+ + 3-Ureidopropanoate -> CO2 + NH3 + beta-Alanine | cytosol | 3.5.1.6 | MESO_RS12125 | -
rxn02190_c0: 5,6-Dihydrothymine amidohydrolase | H2O + Dihydrothymine -> H+ + 3-Ureidoisobutyrate | cytosol | 3.5.2.2 | MESO_RS15265 | -
rxn03188_c0: 3-Ureidoisobutyrate amidohydrolase | H2O + 2 H+ + 3-Ureidoisobutyrate -> CO2 + NH3 + 3-Aminoisobutanoate | cytosol | 3.5.1.6 | MESO_RS12125 | -